Organism: Coffea canephora
Source: MapMan bin assignment (PLAZA 5.0)

Genes assigned to this bin (1):
- Cc09_g10910

MapMan bin: Coenzyme metabolism > tetrapyrrol biosynthesis > 5-aminolevulinic acid formation > glutamyl-tRNA synthetase (GluRS)
Identifier: 7.12.1.1
Parent bin: Coenzyme metabolism > tetrapyrrol biosynthesis > 5-aminolevulinic acid formation
